EMBL GEMs Nocardia veterana NBRC 100344: genome-scale metabolic model of Nocardia veterana NBRC 100344
Built automatically with CarveMe from the RefSeq genome (Machado et al. 2018, PMID 30192979).

The model has 1433 reactions, 1043 metabolites and 840 genes. Metabolites by compartment: cytosol 775, periplasm 140, extracellular space 128.
The model file names no subsystems; reactions are grouped by the subsystem or pathway that their identifiers have in BiGG, VMH, KEGG or MetaCyc, so a group may be only a fragment of its pathway.

Subsystems (reactions, genes):
- Exchange and demand reactions: 128, 0
- Cofactor and Prosthetic Group Biosynthesis: 117, 113
- Cell Envelope Biosynthesis: 111, 49
- Transport, Inner Membrane: 108, 45
- Nucleotide Salvage Pathway: 89, 56
- Glycerophospholipid metabolism: 84, 21
- Alternate Carbon Metabolism: 73, 64
- Transport: 68, 52
- Membrane Lipid Metabolism: 51, 34
- Transport, Outer Membrane Porin: 41, 1
- Arginine and proline metabolism: 35, 33
- Inorganic Ion Transport and Metabolism: 32, 16
- Transport, extracellular: 29, 23
- Glycolysis / Gluconeogenesis: 23, 38
- Purine and Pyrimidine Biosynthesis: 20, 23
- Tyrosine, Tryptophan, and Phenylalanine Metabolism: 20, 21
- Reactions with no subsystem: 19, 14
- Oxidative Phosphorylation: 17, 34
- Citric Acid Cycle: 16, 24
- Folate Metabolism: 16, 13
- Methionine Metabolism: 15, 12
- Valine, leucine, and isoleucine metabolism: 14, 15
- Threonine and Lysine Metabolism: 14, 20
- Pyruvate metabolism: 13, 17
- Membrane Metabolism: 12, 3
- Fatty Acid Metabolism: 12, 8
- Histidine metabolism: 10, 13
- Aromatic Compound degradation: 10, 5
- Nitrogen metabolism: 9, 11
- Glycine and Serine Metabolism: 9, 10
- Carbohydrates and related molecules: 8, 5
- Pentose phosphate pathway: 8, 7
- Anaplerotic Reactions: 8, 8
- Transport, Outer Membrane: 7, 2
- Cysteine Metabolism: 7, 14
- Phosphate and sulfur: 7, 1
- Lipids: 6, 7
- Vitamins and Cofactor Biosynthesis: 6, 4
- Alanine and Aspartate Metabolism: 6, 13
- Redox Metabolism: 6, 10
- Lysine metabolism: 6, 7
- Fatty acid activation: 6, 9
- Sulfur metabolism: 5, 4
- Aromatic Compounds Degradation, B Ketoadipate pathway: 4, 2
- TCA cycle: 4, 7
- Methylglyoxal Metabolism: 4, 7
- Polyprenyl Metabolism: 4, 1
- Glutamate metabolism: 4, 7
- Fatty Acid Degradation: 3, 9
- Murein Recycling: 3, 1
- Putative Transporters: 3, 1
- Pyrimidine metabolism: 3, 2
- Valine, leucine and isoleucine degradation: 3, 4
- Membrane bioenergetics: 3, 4
- Galactose metabolism: 3, 1
- Fatty acid synthesis: 3, 2
- Murein Biosynthesis: 3, 2
- Propanoate metabolism: 2, 10
- Nucleotide Metabolism: 2, 2
- Purine synthesis: 2, 1
- Amino Acid Metabolism: 2, 3
- Glycerolipid metabolism: 2, 4
- Glycine, serine and threonine metabolism: 2, 3
- Alternate Carbon and Nitrogen source, Amines and Polyamines Metabolism: 2, 2
- Starch and sucrose metabolism: 2, 2
- Butanoate metabolism: 2, 4
- Other Amino Acid Metabolism: 2, 2
- Riboflavin metabolism: 2, 1
- Photosynthesis: 2, 1
- Glyoxylate and dicarboxylate metabolism: 2, 4
- Glyoxylate Metabolism: 2, 1
- Glycine, serine, alanine, and threonine metabolism: 2, 1
- Central Metabolism: 2, 3
- Channel-type facilitator: 2, 6
- Sugar Metabolism: 2, 1
- NAD Metabolism: 2, 1
- Biomass and maintenance functions: 2, 3
- Gluconeogenesis: 2, 4
- Respiration: 2, 2
- Cofactor Metabolism: 2, 2
- Benzoate degradation: 1, 2
- Urea cycle and metabolism of amino groups: 1, 1
- Aminosugars metabolism: 1, 1
- Thiamine metabolism: 1, 1
- IMP Biosynthesis: 1, 3
- Ubiquinone Biosynthesis: 1, 1
- Transport, ABC system: 1, 3
- Folate biosynthesis: 1, 0
- UTP/CTP de novo Synthesis: 1, 1
- Methane metabolism: 1, 2
- Wood Ljungadhl Pathway: 1, 2
- Respiratory chain: 1, 2
- One carbon pool by folate: 1, 1
- Glutathione metabolism: 1, 1
- Tyrosine metabolism: 1, 1
- Citrate cycle (TCA cycle): 1, 1
- Fatty acid elongation: 1, 2
- Fructose and mannose metabolism: 1, 1
- Inositol phosphate metabolism: 1, 1
- 1 2 Propanediol Catabolism: 1, 1
- Inositol Metabolism: 1, 1
- Nicotinate and nicotinamide metabolism: 1, 1
- Purine metabolism: 1, 1
- Other: 1, 0
- Nitrite metabolism: 1, 1
- Photorespiration/Glyoxylate Degredation: 1, 0
- CoA Biosynthesis: 1, 1
- Calvin cycle/Pentose phosphate pathway: 1, 0
- Vitamin B6 metabolism: 1, 1
- Pyridoxine Metabolism: 1, 1
- Carbon fixation: 1, 2
- Nucleotides: 1, 2
- Oxidoreduction of electron transfer metabolites: 1, 1
- Energy Metabolism: 1, 1
- Cofactor and Prosthetic Group Metabolism: 1, 4
- Tryptophan metabolism: 1, 3
- UREA CYCLE: 1, 3
- Nucleotides and nucleic acids: 1, 0
- Aromatic Compounds Degradation, Toluene Pathway: 1, 2

Biomass reaction Biomass reaction: 0.000215957 10-Formyltetrahydrofolate + 0.497466 L-Alanine + 0.000215957 S-Adenosyl-L-methionine + 0.286451 L-Arginine + 0.233442 L-Asparagine + 0.233442 L-Aspartate + 52.4155 ATP + 0.00504062 Calcium + 0.00504062 Chloride + 0.000557809 Coenzyme A + 9.68419e-05 Co2+ + 0.129292 CTP + 0.000686609 Cu2+ + 0.0886878 L-Cysteine + 0.0253397 DATP + 0.0261638 DCTP + 0.0261638 DGTP + 0.0253397 DTTP + 0.000215957 Flavin adenine dinucleotide oxidized + 0.00650293 Fe2+ + 0.00756142 Fe3+ + 0.254849 L-Glutamine + 0.254849 L-Glutamate + 0.59329 Glycine + 0.208303 GTP + 47.0666 H2O + 0.0917461 L-Histidine + 0.281354 L-Isoleucine + 0.189029 Potassium + 0.436303 L-Leucine + 0.332324 L-Lysine + 0.148832 L-Methionine + 0.00840103 Magnesium + 0.000215957 5,10-Methylenetetrahydrofolate + 0.000669178 Mn2+ + 9.68419e-05 Menaquinol 8 + 0.00177318 Nicotinamide adenine dinucleotide + 0.000432883 Nicotinamide adenine dinucleotide phosphate + 0.179414 L-Phenylalanine + 0.214074 L-Proline + 0.000215957 Pyridoxal 5'-phosphate + 0.000215957 Riboflavin + 0.208977 L-Serine + 0.004201 Sulfate + 0.000215957 5,6,7,8-Tetrahydrofolate + 0.000215957 Thiamine diphosphate + 0.245675 L-Threonine + 0.0550478 L-Tryptophan + 0.133541 L-Tyrosine + 0.0968419 Undecaprenyl-diphospho-N-acetylmuramoyl-(N-acetylglucosamine)-L-ala-D-glu-meso-2,6-diaminopimeloyl-D-ala-D-ala + 0.139553 UTP + 0.409798 L-Valine + 0.000330231 Zinc => 52.2462 ADP + 52.2462 H+ + 52.242 Phosphate + 0.749462 Diphosphate